A KEGG organism pathway
Organism: Lysinibacillus louembei (Prokaryotes > Bacteria > Bacilli > Lysinibacillus)
Genes are placed on KEGG's reference pathway by orthology. The organism may not use every step.

## Reaction sequence 1
1) Acetyl-CoA <=> Acetyl phosphate. Acetyl-CoA + Orthophosphate <=> CoA + Acetyl phosphate (R00230, EC 2.3.1.8). Catalysed by putative phosphotransacetylase: pduL (R6U77_17015), R6U77_17020.
2) Acetyl phosphate <=> Acetate. ATP + Acetate <=> ADP + Acetyl phosphate (R00315, EC 2.7.2.1). Catalysed by acetate kinase: R6U77_15270.

## Further reactions
- L-Glutamate => 2-Oxoglutarate. L-Glutamate + NAD+ + H2O <=> 2-Oxoglutarate + Ammonia + NADH + H+ (R00243, EC 1.4.1.2). Catalysed by glutamate dehydrogenase: R6U77_11135.
- Taurine => 5-L-Glutamyl-taurine. (5-L-Glutamyl)-peptide + Taurine <=> Peptide + 5-L-Glutamyl-taurine (R01687, EC 2.3.2.2). Catalysed by gamma-glutamyltranspeptidase / glutathione hydrolase: R6U77_03775.
- L-Alanine <=> Pyruvate. L-Alanine + NAD+ + H2O <=> Pyruvate + Ammonia + NADH + H+ (R00396, EC 1.4.1.1). Catalysed by alanine dehydrogenase: ald (R6U77_12105).

The pathway described above: Taurine and hypotaurine metabolism - Lysinibacillus louembei
KEGG pathway llb00430
Class: Metabolism > Metabolism of other amino acids

## Modules complete in this genome
- Phosphate acetyltransferase-acetate kinase pathway, acetyl-CoA => acetate (M00579)
